5-phospho-alpha-D-ribose 1-diphosphate biosynthesis in Mesocricetibacter intestinalis

Class: Metabolic intermediate biosynthesis. Proteins placed by automatic annotation (unreviewed entries).

Sub-pathway: 5-phospho-alpha-D-ribose 1-diphosphate from D-ribose 5-phosphate (route I)
Step 1 of 1: ribose-phosphate diphosphokinase (EC 2.7.6.1). Genes: prs (EDC45_1698, A0A4V3D9I4)
  D-ribose 5-phosphate + ATP = 5-phospho-alpha-D-ribose 1-diphosphate + AMP + H(+) [RHEA:15609]

Not placed at a step:
Member: phosphopentomutase (EC 5.4.2.7). Genes: deoB (EDC45_0177, A0A4R6VBF0)
  alpha-D-ribose 1-phosphate = D-ribose 5-phosphate [RHEA:18793]
  2-deoxy-alpha-D-ribose 1-phosphate = 2-deoxy-D-ribose 5-phosphate [RHEA:27658]
